AGORA2 Alloiococcus otitis ATCC 51267: Reactions with no subsystem
Organism: Alloiococcus otitis ATCC 51267
5 reactions and 1 gene.

- ADP [cytosol] + 4 H+ [extracellular space] + phosphate [cytosol] -> ATP [cytosol] + H2O [cytosol] + 3 H+ [cytosol]. ATP synthase (four protons for one ATP) (EC 3.6.3.14), no gene assigned. MetaNetX MNXR81785.
- H+ + Menaquinone 8 + NADH -> Menaquinol 8 + NAD+ in the cytosol. NADH dehydrogenase (menaquinone-8 & 0 protons) (EC 1.6.5.3), encoded by HMPREF9698_RS05025. MetaNetX MNXR83428.
- H+ + NADH + Ubiquinone-8 -> NAD+ + Ubiquinol-8 in the cytosol. NADH dehydrogenase (ubiquinone-8 ) (EC 1.6.5.3), encoded by HMPREF9698_RS05025. MetaNetX MNXR83430.
- 2-Demethylmenaquinone 8 + H+ + NADH -> 2-Demethylmenaquinol 8 + NAD+ in the cytosol. NADH dehydrogenase (demethylmenaquinone-8 & 0 protons) (EC 1.6.5.3), encoded by HMPREF9698_RS05025. MetaNetX MNXR26765.
- 0.0079397 10-Formyltetrahydrofolate + 0.0079397 2-Demethylmenaquinone 8 + 0.0079397 5-Methyltetrahydrofolate + 0.0079397 acyl carrier protein + 0.0018061 Peptidoglycan polymer (n subunits) + 0.0079397 Adenosylcobalamin + 0.0018061 Anteisoheptadecanoyllipoteichoic acid (n=24), linked, unsubstituted + 0.0018061 Anteisoheptadecanoyllipoteichoic acid (n=24), linked, N-acetyl-D-glucosamine + 0.0018061 Anteisoheptadecanoyllipoteichoic acid (n=24), linked, D-alanine substituted + 0.0018061 Anteisoheptadecanoyllipoteichoic acid (n=24), linked, glucose substituted + 0.26756 L-alanine + 0.0079397 S-Adenosyl-L-methionine + 0.1934 L-arginine + 0.14833 L-asparagine + 0.14833 L-aspartate + 41.2914 ATP + 0.0079397 calcium(2+) + 0.0079397 Chloride + 0.0085871 cardiolipin (tetraoctadecanoyl, n-C18:0) + 0.0085871 cardiolipin (14-methyl-hexadecanoyl, anteiso-C17) + 0.0085871 cardiolipin (15-methyl-hexadecanoyl, iso-C17) + 0.0079397 CoA + 0.0079397 Co2+ + 0.026124 CTP + 0.0079397 Cu2+ + 0.056954 L-cysteine + 0.014701 dATP + 0.012174 dCTP + 0.012174 dGTP + DNA replication + 0.014701 dTTP + 0.0079397 FAD + 0.0079397 Fe2+ + 0.0079397 Fe3+ + 0.261 L-glutamine + 0.261 L-glutamate + 0.40933 Glycine + 0.0018061 glycerol teichoic acid (n=45), linked, unsubstituted + 0.0018061 glycerol teichoic acid (n=45), linked, D-ala substituted + 0.0018061 glycerol teichoic acid (n=45), linked, glucose substituted + 0.0079397 Reduced glutathione + 0.042403 GTP + 41.257 H+ + 0.081948 L-histidine + 0.0018061 Isoheptadecanoyllipoteichoic acid (n=24), linked, unsubstituted + 0.0018061 Isoheptadecanoyllipoteichoic acid (n=24), linked, N-acetyl-D-glucosamine + 0.0018061 Isoheptadecanoyllipoteichoic acid (n=24), linked, D-alanine substituted + 0.0018061 Isoheptadecanoyllipoteichoic acid (n=24), linked, glucose substituted + 0.27043 L-isoleucine + 0.0079397 potassium + 0.34746 L-leucine + 0.3237 L-lysine + 0.1135 L-methionine + 0.0079397 magnesium + 0.0079397 Mn2+ + 0.0079397 Menaquinone 8 + 0.0079397 NAD+ + 0.0079397 NADP+ + 0.0085871 phosphatidylethanolamine (dioctadecanoyl, n-C18:0) + 0.0085871 Phosphatidylethanolamine (14-methyl-hexadecanoyl, anteiso-C17) + 0.0085871 Phosphatidylethanolamine (15-methyl-hexadecanoyl, iso-C17) + 0.0085871 Phosphatidylglycerol (dioctadecanoyl, n-C18:0) + 0.0085871 Phosphatidylglycerol (14-methyl-hexadecanoyl, anteiso-C17) + 0.0085871 Phosphatidylglycerol (15-methyl-hexadecanoyl, iso-C17) + 0.17619 L-phenylalanine + 0.0079397 Protoheme + 0.16103 L-proline + Protein biosynthesis + 0.0079397 Putrescine + 0.0079397 Pyridoxal 5-phosphate + 0.0079397 Ubiquinone-8 + 0.0079397 Riboflavin + RNA transcription + 0.21675 L-serine + 0.0079397 Siroheme + 0.0079397 sulfate + 0.0079397 Spermidine + 0.0018061 Stearoyllipoteichoic acid (n=24), linked, unsubstituted + 0.0018061 Stearoyllipoteichoic acid (n=24), linked, N-acetyl-D-glucosamine + 0.0018061 Stearoyllipoteichoic acid (n=24), linked, D-alanine substituted + 0.0018061 Stearoyllipoteichoic acid (n=24), linked, glucose substituted + 0.0018061 minor teichoic acid (acetylgalactosamine glucose phosphate, n=30) + 0.001806 teichuronic acid (GlcA + GalNac, 45 repeating unit) + 0.0079397 5,6,7,8-Tetrahydrofolate + 0.0079397 Thiamine diphosphate + 0.18684 L-threonine + 0.054496 L-tryptophan + 0.11104 L-tyrosine + 0.0018061 Undecaprenyl diphosphate + 0.001806 UDP-D-glucuronate + 0.028225 UTP + 0.30772 L-valine + 0.0079397 Zinc -> 0.0072242 Peptidoglycan polymer (n-1 subunits) + 41.257 ADP + 0.0079397 apoprotein + Produced biomass + 0.0079397 Cobinamide + 0.0079397 5,6-Dimethylbenzimidazole + 45.354 H2O + 41.2491 phosphate + 0.1849 Diphosphate in the cytosol. bio1, no gene assigned.